Lysine degradation - Ereboglobus luteus
KEGG pathway elut00310
Organism: Ereboglobus luteus (Prokaryotes > Bacteria > Verrucomicrobiota > Ereboglobus)
Derived from the reference map by orthology, which does not show that the pathway is active here.
Class: Metabolism > Amino acid metabolism

## Reactions
- [Dihydrolipoyllysine-residue succinyltransferase] S-glutaryldihydrolipoyllysine => Glutaryl-CoA. Glutaryl-CoA + Enzyme N6-(dihydrolipoyl)lysine <=> CoA + [Dihydrolipoyllysine-residue succinyltransferase] S-glutaryldihydrolipoyllysine (R02571, EC 2.3.1.61). Catalysed by 2-oxoglutarate dehydrogenase E2 component (dihydrolipoamide succinyltransferase): CKA38_01140.
- Enzyme N6-(dihydrolipoyl)lysine => Enzyme N6-(lipoyl)lysine. Enzyme N6-(dihydrolipoyl)lysine + NAD+ <=> Enzyme N6-(lipoyl)lysine + NADH + H+ (R07618, EC 1.8.1.4). Catalysed by dihydrolipoyl dehydrogenase: lpdA (CKA38_00155), lpdA (CKA38_07545).
- L-Lysine <=> (3S)-3,6-Diaminohexanoate (R00461, EC 5.4.3.2). Catalysed by lysine 2,3-aminomutase: CKA38_03555.
- 4-Trimethylammoniobutanal => 4-Trimethylammoniobutanoate. 4-Trimethylammoniobutanal + NAD+ + H2O <=> 4-Trimethylammoniobutanoate + NADH + H+ (R03283, EC 1.2.1.3). Catalysed by aldehyde dehydrogenase (NAD+): CKA38_11555.
